Apiosordaria backusii CBS 540.89 v1.0 (Apibac1)
===============================================

Carbohydrate-active enzymes of this genome, by CAZy family (JGI protein ids).
Taxonomy ID: 314023
Lineage: cellular organisms; Eukaryota; Opisthokonta; Fungi; Dikarya; Ascomycota; saccharomyceta; Pezizomycotina; leotiomyceta; sordariomyceta; Sordariomycetes; Sordariomycetidae; Sordariales; Lasiosphaeriaceae; Apiosordaria
PMID: 37820761
Glycoside Hydrolases (GH) in 228 proteins; GlycosylTransferases (GT) in 95 proteins; Polysaccharide Lyases (PL) in 7 proteins; Carbohydrate Esterases (CE) in 37 proteins; Auxiliary Activitys (AA) in 100 proteins; Carbohydrate-Binding Modules (CBM) in 78 proteins

GH1 (1): 279276
GH2 (8): 405608; 299684; 328101; 291282; 282480; 295917; 324201; 339455
GH3 (12): 440511; 289143; 437205; 298147; 424308; 346926; 336404; 280753; 394352; 364576; 408450; 361493
GH5 (11): 389883; 381005; 277470; 279520; 455338; 324899; 283539; 294671; 382451; 288215; 382095
GH6 (3): 288913; 353613; 298355
GH6+CBM1 (1): 281709
GH7 (5): 431831; 294627; 407503; 90847; 343865
GH7+CBM1 (1): 176502
GH10 (6): 363562; 406005; 447746; 290028; 453609; 432390
GH10+CBM1 (1): 441173
GH11 (5): 289525; 412619; 395749; 313370; 364894
GH12 (2): 287716; 328528
GH13 (5): 104214; 300770; 298176; 406048; 162830
GH13+CBM20 (1): 385485
GH13+GH133 (1): 406864
GH13+GT5 (2): 416480; 396706
GH15 (1): 385398
GH15+CBM20 (2): 283307; 409043
GH16 (14): 336414; 444150; 335599; 385548; 281819; 380920; 26832; 409224; 315443; 292611; 410057; 399103; 296541; 351740
GH17 (5): 292455; 414591; 283390; 162898; 374688
GH18 (9): 413117; 100775; 371562; 49309; 415947; 284677; 454511; 10985; 327476
GH18+CBM50 (1): 422962
GH20 (1): 370297
GH24 (2): 416929; 353783
GH27 (2): 280888; 284379
GH30 (3): 423601; 438024; 423846
GH31 (5): 280099; 285414; 340688; 277171; 360627
GH32 (1): 407534
GH32+CBM38+CBM38+GH32+GH32 (1): 402087
GH35 (1): 401484
GH36 (1): 162429
GH37 (2): 279237; 391980
GH38 (1): 403104
GH43 (8): 282789; 285490; 386940; 281265; 350857; 414627; 349498; 368047
GH43+CBM42 (1): 417392
GH43+CBM91 (3): 366757; 429205; 409222
GH45 (1): 445198
GH45+CBM1 (1): 321874
GH47 (9): 343636; 346224; 414459; 414701; 370736; 407456; 400028; 282457; 279671
GH51 (1): 296280
GH53 (1): 295737
GH55 (8): 327719; 293597; 290981; 280134; 441537; 412276; 416666; 347594
GH62 (1): 353903
GH62+CBM1 (1): 387113
GH63 (1): 362280
GH64 (1): 143351
GH67 (1): 348350
GH71 (3): 374526; 156971; 299637
GH71+CBM24+CBM24 (1): 383648
GH71+CBM24+CBM24+CBM24 (1): 410544
GH71+CBM24+CBM24+CBM24+CBM24 (1): 387147
GH72 (5): 406222; 379513; 377482; 380979; 282006
GH72+CBM43 (1): 289856
GH74+CBM1 (1): 409178
GH75 (1): 291037
GH76 (10): 390895; 403801; 398695; 416595; 416490; 382720; 35308; 297785; 296401; 284438
GH78 (1): 412146
GH79 (3): 379755; 454242; 373377
GH81 (1): 409160
GH92 (2): 407901; 107632
GH93 (3): 297967; 298920; 264862
GH94 (1): 411171
GH95 (1): 409443
GH105 (1): 182817
GH114 (1): 300283
GH115 (3): 172675; 399064; 138599
GH125 (4): 280899; 378065; 280691; 291967
GH128 (2): 288218; 349634
GH131 (1): 287646
GH131+CBM1 (1): 367082
GH132 (2): 295539; 381136
GH135 (1): 432222
GH152 (1): 347831
GH154 (1): 382300
GHnc (6): 387511; 360501; 446500; 203963; 280549; 343498
GT1 (8): 279757; 330480; 293523; 295758; 366179; 342583; 183133; 452241
GT2 (16): 424635; 282335; 451854; 418887; 287677; 384617; 412567; 390938; 359400; 271312; 79966; 288643; 284158; 292537; 440259; 427340
GT3 (1): 347061
GT4 (6): 420595; 417089; 428926; 347672; 397832; 297946
GT8 (4): 298621; 362228; 280741; 139451
GT15 (5): 288617; 381987; 287045; 362951; 36719
GT17 (1): 444815
GT20 (3): 352674; 384099; 277487
GT21 (1): 285122
GT22 (4): 380586; 398429; 335216; 315651
GT24 (1): 296154
GT31 (3): 416049; 397121; 426048
GT32 (5): 286965; 293190; 365382; 383198; 285402
GT33 (1): 280912
GT34 (2): 292062; 406244
GT35 (1): 297585
GT39 (3): 294144; 291733; 349608
GT41 (1): 412219
GT48 (1): 51990
GT50 (1): 415472
GT55 (1): 267018
GT57 (2): 413192; 287374
GT58 (1): 292984
GT59 (1): 320803
GT62 (3): 359093; 81102; 349973
GT66 (1): 365709
GT69 (3): 409177; 114860; 336608
GT76 (1): 361253
GT90 (3): 301911; 279618; 63479
GT139 (1): 328092
GTnc (8): 300364; 362585; 150497; 350368; 299118; 415668; 382392; 309681
PL1 (3): 380991; 415987; 416922
PL3 (2): 351969; 353661
PL4 (1): 378143
PL42 (1): 384678
CE1 (5): 399659; 411398; 336725; 280593; 388501
CE1+CBM1 (2): 381431; 411167
CE3 (3): 290743; 429285; 357857
CE3+CBM1 (1): 384753
CE4 (3): 295296; 414827; 289292
CE4+CBM18 (1): 369943
CE5 (7): 402632; 385500; 248855; 453273; 331545; 413999; 348393
CE5+CBM1 (1): 288766
CE8 (1): 382010
CE9 (1): 283848
CE12 (1): 387663
CE15 (3): 431807; 288988; 412548
CE16 (1): 106174
CEnc (1): 386541
CEnc+CBM1 (1): 387298
AA1 (13): 433329; 378541; 78568; 408385; 352091; 278557; 410649; 426245; 407425; 383406; 385550; 422177; 430346
AA2 (2): 324016; 302602
AA3 (24): 321359; 385647; 415884; 455822; 426239; 334565; 289303; 383795; 447846; 84977; 297253; 392530; 326033; 354220; 358312; 72145; 388068; 378548; 417100; 454485; 407637; 281025; 277741; 35048
AA4 (2): 412673; 399912
AA5 (1): 277240
AA6 (1): 278816
AA7 (3): 289674; 386744; 388304
AA8 (6): 384676; 288729; 299970; 385867; 293853; 405493
AA8+AA3 (1): 300280
AA8+AA3+CBM1 (1): 347507
AA9 (24): 360569; 84758; 342328; 283561; 455793; 280628; 282537; 455220; 331065; 409752; 283162; 286289; 96303; 383918; 422127; 63624; 343039; 172973; 401802; 284551; 345132; 367346; 415614; 342360
AA9+CBM1 (8): 454117; 346658; 300126; 331011; 291211; 424242; 387649; 407757
AA11 (5): 343237; 143940; 279736; 280609; 271259
AA12 (4): 434412; 132584; 416246; 344712
AA13+CBM20 (1): 441068
AA14 (1): 288133
AA16 (1): 378438
CBM1 (2): 396898; 386668
CBM1+CE15 (1): 353400
CBM1+CE16 (1): 401637
CBM1+GH5 (1): 406892
CBM1+GH6 (1): 296699
CBM18 (2): 348153; 203386
CBM18+CBM18 (1): 280426
CBM18+CBM18+CBM18 (1): 315323
CBM18+CBM18+CBM18+CBM18+CBM18 (1): 367207
CBM18+CBM18+GH18 (2): 411737; 437546
CBM18+CE4 (1): 384662
CBM18+CE4+CBM18+CBM18 (1): 364242
CBM18+GH16 (1): 348503
CBM21 (1): 278824
CBM35 (1): 351395
CBM35+GH26 (1): 300736
CBM38+GH32 (2): 402086; 280777
CBM48 (1): 378369
CBM48+GH13 (1): 399661
CBM50 (4): 295720; 300749; 369114; 176661
CBM50+CBM18+CBM50 (1): 350671
CBM50+CBM18+GH18 (1): 427925
CBM50+CBM50 (1): 280736
CBM50+CBM50+CBM18+GH18 (1): 382597
CBM50+CBM50+CBM50 (1): 330450
CBM50+CBM50+CBM50+CBM18+GH18 (1): 422331
CBM52 (2): 296658; 387434
CBM87+CE18 (1): 300317
CBMnc (2): 284672; 350431